Organism: Heligmosomoides polygyrus. Proteins placed by automatic annotation (unreviewed entries).

Other members. Genes: A0A183F9V1

Pathway: fatty acid metabolism (lipid metabolism) in Heligmosomoides polygyrus.
